TRNA-queuosine biosynthesis in Ketogulonicigenium vulgare WSH-001

Class: tRNA modification. Proteins placed by automatic annotation (unreviewed entries).

Member: tRNA-guanosine(34) preQ1 transglycosylase (EC 2.4.2.29). Genes: tgt (KVU_0897, F9Y5I3)
  7-aminomethyl-7-carbaguanine + guanosine(34) in tRNA = 7-aminomethyl-7-carbaguanosine(34) in tRNA + guanine [RHEA:24104]
Member: S-adenosylmethionine:tRNA ribosyltransferase-isomerase (EC 2.4.99.17). Genes: queA (KVU_1455, F9Y977)
  7-aminomethyl-7-carbaguanosine(34) in tRNA + S-adenosyl-L-methionine = epoxyqueuosine(34) in tRNA + adenine + L-methionine + 2 H(+) [RHEA:32155]
